Organism: Ananas comosus
Source: MapMan bin assignment (PLAZA 5.0)

Genes assigned to this bin (2):
- Aco015298
- LOC109718119 (indole-3-glycerol phosphate synthase, chloroplastic-like)

MapMan bin: Amino acid metabolism > biosynthesis > shikimate family > tryptophan > indole-3-glycerol phosphate synthase
Identifier: 4.1.5.3.4
Parent bin: Amino acid metabolism > biosynthesis > shikimate family > tryptophan
